Organism: Zygosaccharomyces rouxii. Proteins placed by automatic annotation (unreviewed entries).

Sub-pathway: L-valine from pyruvate
Step 1 of 4: acetolactate synthase (EC 2.2.1.6). Genes: ZYRO0G19954g (C5E1C8)
  2 pyruvate + H(+) = (2S)-2-acetolactate + CO2 [RHEA:25249]
Step 2 of 4: ketol-acid reductoisomerase (NADP(+)) (EC 1.1.1.86); ketol-acid reductoisomerase [NAD(P)(+)] (EC 1.1.1.383). Genes: ZYRO0B08118g (C5DRF8)
  (2R)-2,3-dihydroxy-3-methylbutanoate + NADP(+) = (2S)-2-acetolactate + NADPH + H(+) [RHEA:22068]
  (2R,3R)-2,3-dihydroxy-3-methylpentanoate + NADP(+) = (S)-2-ethyl-2-hydroxy-3-oxobutanoate + NADPH + H(+) [RHEA:13493]
Step 3 of 4: dihydroxy-acid dehydratase (EC 4.2.1.9). Genes: ZYRO0B15356g (C5DSB2), ZYRO0G11638g (C5E0C7)
  (2R)-2,3-dihydroxy-3-methylbutanoate = 3-methyl-2-oxobutanoate + H2O [RHEA:24809]
  (2R,3R)-2,3-dihydroxy-3-methylpentanoate = (S)-3-methyl-2-oxopentanoate + H2O [RHEA:27694]

Not placed at a step:
Other members. Genes: ZYRO0E04994g (C5E4D3)

Pathway: L-valine biosynthesis (amino-acid biosynthesis) in Zygosaccharomyces rouxii.
